EMBL GEMs Photobacterium sanctipauli A 394: Lipopolysaccharide Biosynthesis / Recycling
Organism: Photobacterium sanctipauli A 394
39 reactions and 27 genes.
The model file names no subsystems; reactions are grouped by the subsystem or pathway that their identifiers have in BiGG, VMH, KEGG or MetaCyc, so a group may be only a fragment of its pathway.

1. KDO(2)-lipid IV A transport via ABC system (periplasm to extracellular) (K2L4Aabctex)
   ATP [cytosol] + H2O [cytosol] + KDO(2)-lipid IV(A) [periplasm] => ADP [cytosol] + H+ [cytosol] + Phosphate [cytosol] + KDO(2)-lipid IV(A) [extracellular space]
   Genes: WP_036820224.1 and WP_036820227.1 and WP_036820230.1 and WP_036828192.1 and WP_036828194.1

2. 3-deoxy -D-manno-octulosonic -acid 8-phosphate synthase (KDOPS), EC 2.5.1.55
   D-Arabinose 5-phosphate + H2O + Phosphoenolpyruvate => 3-Deoxy-D-manno-octulosonate 8-phosphate + Phosphate  (cytosol)
   Genes: WP_036819254.1

3. 3-deoxy-manno-octulosonate-8-phosphatase (KDOPP), EC 3.1.3.45
   H2O + 3-Deoxy-D-manno-octulosonate 8-phosphate => 3-Deoxy-D-manno-2-octulosonate + Phosphate  (cytosol)
   Genes: WP_036820232.1

4. 3-deoxy-manno-octulosonate cytidylyltransferase (KDOCT2), EC 2.7.7.38
   CTP + 3-Deoxy-D-manno-2-octulosonate => CMP-3-deoxy-D-manno-octulosonate + Diphosphate  (cytosol)
   Genes: WP_036825855.1

5. 3-deoxy-D-manno-octulosonic acid transferase (MOAT), EC 2.4.99.12
   CMP-3-deoxy-D-manno-octulosonate + 2,3,2'3'-Tetrakis(beta-hydroxymyristoyl)-D-glucosaminyl-1,6-beta-D-glucosamine 1,4'-bisphosphate => CMP + H+ + KDO-lipid IV(A)  (cytosol)
   Genes: WP_036818632.1

6. 3-deoxy-D-manno-octulosonic acid transferase (MOAT2), EC 2.4.99.13
   CMP-3-deoxy-D-manno-octulosonate + KDO-lipid IV(A) => CMP + H+ + KDO(2)-lipid IV(A)  (cytosol)
   Genes: WP_036818632.1

7. Endotoxin Synthesis (lauroyl transferase) (EDTXS1), EC 2.3.1.241
   Dodecanoyl-ACP (n-C12:0ACP) + KDO(2)-lipid IV(A) => Acyl carrier protein + KDO(2)-lipid IV(A) with laurate  (cytosol)
   Genes: WP_036825366.1

8. UDP-N-acetylglucosamine acyltransferase (UAGAAT), EC 2.3.1.129
   (R)-3-Hydroxytetradecanoyl-[acyl-carrier protein] + UDP-N-acetyl-D-glucosamine <=> Acyl carrier protein + UDP-3-O-(3-hydroxytetradecanoyl)-N-acetylglucosamine  (cytosol)
   Genes: WP_036820755.1 or (WP_007467184.1 and WP_036820755.1)

9. UDP-3-O-acetylglucosamine deacetylase (UHGADA), EC 3.5.1.108
   H2O + UDP-3-O-(3-hydroxytetradecanoyl)-N-acetylglucosamine => Acetate + UDP-3-O-(3-hydroxytetradecanoyl)-D-glucosamine  (cytosol)

10. UDP-3-O-(3-hydroxymyristoyl)glucosamine acyltransferase (U23GAAT), EC 2.3.1.191
   (R)-3-Hydroxytetradecanoyl-[acyl-carrier protein] + UDP-3-O-(3-hydroxytetradecanoyl)-D-glucosamine => Acyl carrier protein + H+ + UDP-2,3-bis(3-hydroxytetradecanoyl)glucosamine  (cytosol)
   Genes: WP_036820749.1

11. Lipid A disaccaride synthase (LPADSS), EC 2.4.1.182
   2,3-Bis(3-hydroxytetradecanoyl)-beta-D-glucosaminyl 1-phosphate + UDP-2,3-bis(3-hydroxytetradecanoyl)glucosamine => H+ + Lipid A Disaccharide + UDP  (cytosol)
   Genes: WP_036820757.1

12. Tetraacyldisaccharide 4'kinase (TDSK), EC 2.7.1.130
   ATP + Lipid A Disaccharide => ADP + H+ + 2,3,2'3'-Tetrakis(beta-hydroxymyristoyl)-D-glucosaminyl-1,6-beta-D-glucosamine 1,4'-bisphosphate  (cytosol)
   Genes: WP_036825860.1

13. UDP-sugar hydrolase (USHD), EC 3.6.1.54
   H2O + UDP-2,3-bis(3-hydroxytetradecanoyl)glucosamine => 2 H+ + 2,3-Bis(3-hydroxytetradecanoyl)-beta-D-glucosaminyl 1-phosphate + UMP  (cytosol)
   Genes: WP_036816799.1 or WP_036819260.1

14. Endotoxin Synthesis (myristoyl transferase) (EDTXS2), EC 2.3.1.243
   KDO(2)-lipid IV(A) with laurate + Myristoyl-ACP (n-C14:0ACP) => Acyl carrier protein + KDO(2)-lipid (A)  (cytosol)

15. Heptosyltransferase I (LPS core synthesis) (HEPT1), EC 2.4
   ADP-L-glycero-D-manno-heptose + KDO(2)-lipid (A) => ADP + H+ + Heptosyl-kdo2-lipidA  (cytosol)

16. Heptosyltransferase II (LPS core synthesis) (HEPT2), EC 2
   ADP-L-glycero-D-manno-heptose + Heptosyl-kdo2-lipidA => ADP + H+ + Heptosyl-heptosyl-kdo2-lipidA  (cytosol)
   Genes: WP_036822659.1

17. LPS heptose kinase I (LPS core synthesis) (HEPK1)
   ATP + Heptosyl-heptosyl-kdo2-lipidA => ADP + H+ + Phospho-heptosyl-heptosyl-kdo2-lipidA  (cytosol)

18. Heptosyltransferase III (LPS core synthesis) (HEPT3)
   ADP-L-glycero-D-manno-heptose + Phospho-heptosyl-heptosyl-kdo2-lipidA => ADP + H+ + Heptosyl-phospho-heptosyl-heptosyl-kdo2-lipidA  (cytosol)
   Genes: WP_036818634.1

19. LPS heptose kinase II (LPS core synthesis) (HEPK2)
   ATP + Heptosyl-phospho-heptosyl-heptosyl-kdo2-lipidA => ADP + H+ + Phospho-heptosyl-phospho-heptosyl-heptosyl-kdo2-lipidA  (cytosol)

20. 3-deoxy-D-manno-octulosonic acid transferase III (LPS core biosynthesis) (MOAT3C)
   CMP-3-deoxy-D-manno-octulosonate + Phospho-heptosyl-phospho-heptosyl-heptosyl-kdo2-lipidA => CMP + H+ + Kdo-phospho-heptosyl-phospho-heptosyl-heptosyl-kdo2-lipidA  (cytosol)

21. Rhamnosyltransferase I (LPS core biosynthesis) (RHAT1)
   DTDP-L-rhamnose + Kdo-phospho-heptosyl-phospho-heptosyl-heptosyl-kdo2-lipidA => DTDP + H+ + Inner core oligosaccharide lipid A (E coli)  (cytosol)

22. Glucosyltransferase I (LPS core synthesis) (GLCTR1)
   Inner core oligosaccharide lipid A (E coli) + UDPglucose => Glucosyl-inner core oligosaccharide lipid A + H+ + UDP  (cytosol)

23. Galactosyltransferase I (LPS core synthesis) (GALT1)
   Glucosyl-inner core oligosaccharide lipid A + UDPglucose => Galactosyl-glucosyl-inner core oligosaccharide lipid A + H+ + UDP  (cytosol)
   Genes: WP_036817721.1

24. Glucosyltransferase II (LPS core synthesis) (GLCTR2)
   Galactosyl-glucosyl-inner core oligosaccharide lipid A + UDPglucose => Glucosyl-galactosyl-glucosyl-inner core oligosaccharide lipid A + H+ + UDP  (cytosol)

25. Glucosyltransferase III (LPS core synthesis) (GLCTR3)
   Glucosyl-galactosyl-glucosyl-inner core oligosaccharide lipid A + UDPglucose => Glucosyl-glucosyl-galactosyl-glucosyl-inner core oligosaccharide lipid A + H+ + UDP  (cytosol)

26. Heptosyltransferase IV (LPS core synthesis) (HEPT4), EC 2.4.1.56
   ADP-L-glycero-D-manno-heptose + Glucosyl-glucosyl-galactosyl-glucosyl-inner core oligosaccharide lipid A => ADP + Core oligosaccharide lipid A + H+  (cytosol)

27. Core oligosaccharide lipid A transport via ABC system (periplasm) (COLIPAabcpp)
   ATP [cytosol] + Core oligosaccharide lipid A [cytosol] + H2O [cytosol] => ADP [cytosol] + H+ [cytosol] + Phosphate [cytosol] + Core oligosaccharide lipid A [periplasm]
   Genes: WP_036825862.1

28. Core oligosaccharide lipid A transport via ABC system (periplasm to extracellular) (COLIPAabctex)
   ATP [cytosol] + H2O [cytosol] + Core oligosaccharide lipid A [periplasm] => ADP [cytosol] + H+ [cytosol] + Phosphate [cytosol] + Core oligosaccharide lipid A [extracellular space]
   Genes: WP_036820224.1 and WP_036820227.1 and WP_036820230.1 and WP_036828192.1 and WP_036828194.1

29. Lipid A transport via ABC system (periplasm) (LIPAabcpp)
   ATP [cytosol] + H2O [cytosol] + KDO(2)-lipid (A) [cytosol] => ADP [cytosol] + H+ [cytosol] + Phosphate [cytosol] + KDO(2)-lipid (A) [periplasm]
   Genes: WP_036819715.1 or WP_036825862.1

30. Lipid A transport via ABC system (periplasm to extracellular) (LIPAabctex)
   ATP [cytosol] + H2O [cytosol] + KDO(2)-lipid (A) [periplasm] => ADP [cytosol] + H+ [cytosol] + Phosphate [cytosol] + KDO(2)-lipid (A) [extracellular space]
   Genes: WP_036820224.1 and WP_036820227.1 and WP_036820230.1 and WP_036828192.1 and WP_036828194.1

31. Endotoxin Synthesis (palmitoleoyl ACP) (EDTXS3)
   Cis-hexadec-9-enoyl-[acyl-carrier protein] (n-C16:1) + KDO(2)-lipid IV(A) => Acyl carrier protein + KDO(2)-lipid IV(A) with palmitoleoyl  (cytosol)

32. Endotoxin Synthesis (myristoyl transferase) (EDTXS4)
   KDO(2)-lipid IV(A) with palmitoleoyl + Myristoyl-ACP (n-C14:0ACP) => Acyl carrier protein + Cold adapted KDO(2)-lipid (A)  (cytosol)

33. Lipid (cold) A transport via ABC system (periplasm) (LIPACabcpp)
   ATP [cytosol] + H2O [cytosol] + Cold adapted KDO(2)-lipid (A) [cytosol] => ADP [cytosol] + H+ [cytosol] + Phosphate [cytosol] + Cold adapted KDO(2)-lipid (A) [periplasm]
   Genes: WP_036825862.1

34. Cold lipid A transport via ABC system (periplasm to extracellular) (CLIPAabctex)
   ATP [cytosol] + H2O [cytosol] + Cold adapted KDO(2)-lipid (A) [periplasm] => ADP [cytosol] + H+ [cytosol] + Phosphate [cytosol] + Cold adapted KDO(2)-lipid (A) [extracellular space]
   Genes: WP_036820224.1 and WP_036820227.1 and WP_036820230.1 and WP_036828192.1 and WP_036828194.1

35. Sedoheptulose 7-phosphate isomerase (S7PI), EC 5.3.1.28
   Sedoheptulose 7-phosphate => D-Glycero-D-manno-heptose 7-phosphate  (cytosol)
   Genes: WP_036817044.1 or WP_036822001.1

36. D-glycero-D-manno-heptose 7-phosphate kinase (GMHEPK)
   ATP + D-Glycero-D-manno-heptose 7-phosphate => ADP + D-Glycero-D-manno-heptose 1,7-bisphosphate + H+  (cytosol)
   Genes: WP_036821204.1

37. D-glycero-D-manno-heptose 1,7-bisphosphate phosphatase (GMHEPPA)
   D-Glycero-D-manno-heptose 1,7-bisphosphate + H2O => D-Glycero-D-manno-heptose 1-phosphate + Phosphate  (cytosol)
   Genes: WP_036824011.1

38. D-glycero-D-manno-hepose 1-phosphate adenyltransferase (GMHEPAT), EC 2.7.7.70
   ATP + D-Glycero-D-manno-heptose 1-phosphate + H+ => ADP-D-glycero-D-manno-heptose + Diphosphate  (cytosol)
   Genes: WP_036821204.1

39. ADP-D-glycero-D-manno-heptose epimerase (AGMHE), EC 5.1.3.20
   ADP-D-glycero-D-manno-heptose => ADP-L-glycero-D-manno-heptose  (cytosol)
   Genes: WP_036823381.1